Organism: Tarenaya hassleriana
Source: MapMan bin assignment (PLAZA 5.0)

Genes assigned to this bin (1):
- THA.LOC104814842

MapMan bin: Lipid metabolism > fatty acid biosynthesis > mitochondrial fatty acid synthase (mtFAS) system > hydroxyacyl-ACP dehydratase (mtHD)
Identifier: 5.1.5.6
Parent bin: Lipid metabolism > fatty acid biosynthesis > mitochondrial fatty acid synthase (mtFAS) system
